A KEGG organism pathway
Organism: Gavialis gangeticus (Gharial) (Eukaryotes > Animals > Reptiles > Crocodylia)
Genes are placed on KEGG's reference pathway by orthology. The organism may not use every step.

[Genes]
  CSNK2A2 (109289314): casein kinase II subunit alpha' [K03097; EC 2.7.11.1]
  CSNK2A1 (109292534): casein kinase II subunit alpha isoform X1 [K03097; EC 2.7.11.1]
  NOL6 (109297978): nucleolar protein 6 [K14544]
  RRP7A (109296384): ribosomal RNA-processing protein 7 homolog [K14545]
  WDR43 (109304213): WD repeat-containing protein 43 [K14546]
  UTP4 (109289248): U3 small nucleolar RNA-associated protein 4 homolog [K14548]
  UTP15 (109297699): U3 small nucleolar RNA-associated protein 15 homolog [K14549]
  HEATR1 (109304493): HEAT repeat-containing protein 1 isoform X1 [K14550]
  WDR75 (109301837): WD repeat-containing protein 75 [K14552]
  UTP18 (109295995): U3 small nucleolar RNA-associated protein 18 homolog [K14553]
  WDR36 (109297477): WD repeat-containing protein 36 [K14554]
  TBL3 (109294396): transducin beta-like protein 3 [K14555]
  WDR3 (109304375): WD repeat-containing protein 3 isoform X1 [K14556]
  UTP6 (109297314): U3 small nucleolar RNA-associated protein 6 homolog [K14557]
  PWP2 (109302485): periodic tryptophan protein 2 homolog [K14558]
  MPHOSPH10 (109288670): U3 small nucleolar ribonucleoprotein protein MPP10 [K14559]
  IMP3 (109300290): U3 small nucleolar ribonucleoprotein protein IMP3 [K14560]
  TCOF1 (109289885): treacle protein isoform X1 [K14562]
  NOP56 (109305182): nucleolar protein 56 [K14564]
  NOP58 (109302034): nucleolar protein 58 isoform X1 [K14565]
  SNU13 (109295938): NHP2-like protein 1 [K12845]
  DKC1 (109300539): H/ACA ribonucleoprotein complex subunit 4 isoform X1 [K11131; EC 5.4.99.-]
  NHP2 (109289736): H/ACA ribonucleoprotein complex subunit 2 [K11129]
  GAR1 (109301072): LOW QUALITY PROTEIN: H/ACA ribonucleoprotein complex subunit 1 [K11128]
  FCF1 (109298622): rRNA-processing protein FCF1 homolog isoform X1 [K14566]
  UTP14A (109300498): U3 small nucleolar RNA-associated protein 14 homolog [K14567]
  DROSHA (109300741): ribonuclease 3 isoform X1 [K03685; EC 3.1.26.3]
  EMG1 (109304345): ribosomal RNA small subunit methyltransferase NEP1 [K14568; EC 2.1.1.260]
  BMS1 (109287346): ribosome biogenesis protein BMS1 homolog isoform X1 [K14569]
  NAT10 (109298969): RNA cytidine acetyltransferase [K14521; EC 2.3.1.-]
  RCL1 (109297664): RNA 3'-terminal phosphate cyclase-like protein [K11108]
  POP1 (109305079): ribonucleases P/MRP protein subunit POP1 [K01164; EC 3.1.26.5]
  RPP38 (109291370): ribonuclease P protein subunit p38 [K14523; EC 3.1.26.5]
  POP4 (109289564): ribonuclease P protein subunit p29 [K03538; EC 3.1.26.5]
  POP5 (109290355): ribonuclease P/MRP protein subunit POP5 [K03537; EC 3.1.26.5]
  RPP25L (109297960): ribonuclease P protein subunit p25-like protein [K14525; EC 3.1.26.5]
  RPP30 (109287479): ribonuclease P protein subunit p30 [K03539; EC 3.1.26.5]
  109298209: LOW QUALITY PROTEIN: RNA-directed DNA polymerase from mobile element jockey-like [K14530; EC 3.1.26.5]
  RPP40 (109301151): ribonuclease P protein subunit p40 isoform X1 [K14530; EC 3.1.26.5]
  REXO5 (109290877): putative RNA exonuclease NEF-sp isoform X1 [K14570; EC 3.1.-.-]
  REXO1 (109294815): RNA exonuclease 1 homolog isoform X1 [K14570; EC 3.1.-.-]
  109298060: RNA exonuclease 1 homolog [K14570; EC 3.1.-.-]
  REXO2 (109293734): oligoribonuclease, mitochondrial [K13288; EC 3.1.-.-]
  XRN1 (109288151): 5'-3' exoribonuclease 1 isoform X1 [K12618; EC 3.1.13.-]
  XRN2 (109296637): 5'-3' exoribonuclease 2 isoform X1 [K12619; EC 3.1.13.-]
  GTPBP4 (109291254): nucleolar GTP-binding protein 1 isoform X1 [K06943]
  GNL2 (109294232): nucleolar GTP-binding protein 2 [K14537]
  GNL3 (109289226): guanine nucleotide-binding protein-like 3 [K14538]
  NVL (109296893): nuclear valosin-containing protein-like isoform X1 [K14571]
  MDN1 (109299809): midasin [K14572]
  NOB1 (109289355): RNA-binding protein NOB1 isoform X1 [K11883]
  RAN (109290487): GTP-binding nuclear protein Ran [K07936]
  XPO1 (109296965): exportin-1 isoform X1 [K14290]
  NMD3 (109287943): 60S ribosomal export protein NMD3 isoform X1 [K07562]
  NXT2 (109300743): NTF2-related export protein 2 isoform X1 [K14285]
  SBDS (109293451): ribosome maturation protein SBDS [K14574]
  EFL1 (109288542): elongation factor-like GTPase 1 isoform X1 [K14536; EC 3.6.5.-]
  LSG1 (109287780): large subunit GTPase 1 homolog [K14539; EC 3.6.1.-]
  AFG2A (109301129): spermatogenesis-associated protein 5 [K14575]
  AK6 (109297286): adenylate kinase isoenzyme 6 [K18532; EC 2.7.4.3]
  RIOK1 (109301253): serine/threonine-protein kinase RIO1 isoform X1 [K07178; EC 2.7.11.1]
  RIOK2 (109297452): serine/threonine-protein kinase RIO2 [K07179; EC 2.7.11.1]

This pathway is Ribosome biogenesis in eukaryotes - Gavialis gangeticus (Gharial).
KEGG pathway ggn03008
Class: Genetic Information Processing > Translation
